MapMan bin: Amino acid metabolism > glutamate group amino acid biosynthesis > glutamate-derived amino acids > proline > main pathway > pyrroline-5-carboxylate synthetase
Species: Beta vulgaris subsp. vulgaris
Database: MapMan bin assignment (MapMan store resource 534)
Identifier: 4.1.1.4.1.1
Parent bin: Amino acid metabolism > glutamate group amino acid biosynthesis > glutamate-derived amino acids > proline > main pathway

Genes assigned to this bin (3):
- bv2_025540_otig
- bv2_039000_cnce
- bv7_164640_weio
